Menaquinone biosynthesis in Leptotrichia buccalis C-1013-b DSM 1135

Genome GCF_000023905.1 (Fusobacteriota); 2 of 12 orthologous groups present.

- FadM, 1,4-dihydroxy-2-naphthoyl-CoA hydrolase (COG0824; EC 3.1.2.28): LEBU_RS06420 (WP_015769528.1, 135 aa)
- MtnN, Futalosine hydrolase (COG0775; EC 3.2.2.26): LEBU_RS10625 (WP_015770323.1, 224 aa)
Not found in this genome: MenF (COG1169), MenD (COG1165), MenH (COG0596), MenC (COG1441), MenE/FadK (COG0318), MenB (COG0447), MenA (COG1575), MqnA (COG1427), Add (COG1816), MqnD (COG2107)
